Streptomycin biosynthesis - Candidatus Nanosynbacter featherlites
KEGG pathway nft00521
Organism: Candidatus Nanosynbacter featherlites (Prokaryotes > Bacteria > Bacteria incertae sedis > Nanosynbacter)
Projected from a reference pathway through KEGG orthologs, so not all of it need apply to this organism.
Only part of this genome's gene assignments is listed here.
Class: Metabolism > Biosynthesis of other secondary metabolites

dTDP-L-Rha biosynthesis, Glc-1P => dTDP-L-Rha (module M00793, partly present)
Step 1: D-Glucose 1-phosphate => dTDP-glucose. dTTP + D-Glucose 1-phosphate <=> Diphosphate + dTDP-glucose (R02328, EC 2.7.7.24). Catalysed by glucose-1-phosphate thymidylyltransferase: rfbA (FBF37_03955).
Step 2: dTDP-glucose => dTDP-4-oxo-6-deoxy-D-glucose. dTDP-glucose <=> dTDP-4-oxo-6-deoxy-D-glucose + H2O (R06513, EC 4.2.1.46). Catalysed by dTDP-glucose 4,6-dehydratase: rfbB (FBF37_03935).
Step 3: dTDP-4-oxo-6-deoxy-D-glucose => dTDP-4-dehydro-beta-L-rhamnose. Reaction R06514.
Step 4: dTDP-4-dehydro-beta-L-rhamnose => dTDP-L-rhamnose. Reaction R02777.
